# Purine metabolism - Mariprofundus aestuarium
KEGG pathway maes00230
Organism: Mariprofundus aestuarium (Prokaryotes > Bacteria > other Pseudomonadota > Mariprofundus)
Projected from a reference pathway through KEGG orthologs, so not all of it need apply to this organism.
Class: Metabolism > Nucleotide metabolism

## Guanine ribonucleotide biosynthesis, IMP => GDP,GTP (module M00050, complete in this genome)
1) IMP => Xanthosine 5'-phosphate. IMP + NAD+ + H2O <=> Xanthosine 5'-phosphate + NADH + H+ (R01130, EC 1.1.1.205). Catalysed by IMP dehydrogenase: Ga0123461_1926.
2) Xanthosine 5'-phosphate => GMP. ATP + Xanthosine 5'-phosphate + Ammonia <=> AMP + Diphosphate + GMP (R01230, EC 6.3.5.2). Catalysed by GMP synthase (glutamine-hydrolysing): Ga0123461_1925. Alternatively: ATP + Xanthosine 5'-phosphate + L-Glutamine + H2O <=> AMP + Diphosphate + GMP + L-Glutamate (R01231, EC 6.3.5.2). Catalysed by GMP synthase (glutamine-hydrolysing): Ga0123461_1925.
3) GMP <=> GDP. ATP + GMP <=> ADP + GDP (R00332, EC 2.7.4.8). Catalysed by guanylate kinase: Ga0123461_1141.
4) GDP <=> GTP. ATP + GDP <=> ADP + GTP (R00330, EC 2.7.4.6). Catalysed by nucleoside-diphosphate kinase: Ga0123461_1389.

## Adenine ribonucleotide biosynthesis, IMP => ADP,ATP (module M00049, complete in this genome)
1) IMP => N6-(1,2-Dicarboxyethyl)-AMP. GTP + IMP + L-Aspartate <=> GDP + Orthophosphate + N6-(1,2-Dicarboxyethyl)-AMP (R01135, EC 6.3.4.4). Catalysed by adenylosuccinate synthase: Ga0123461_1220.
2) N6-(1,2-Dicarboxyethyl)-AMP => AMP. N6-(1,2-Dicarboxyethyl)-AMP <=> Fumarate + AMP (R01083, EC 4.3.2.2). Catalysed by adenylosuccinate lyase: Ga0123461_1907.
3) AMP <=> ADP. ATP + AMP <=> 2 ADP (R00127, EC 2.7.4.3). Catalysed by adenylate kinase: Ga0123461_0355.
4) ADP <=> ATP. ATP + NDP <=> ADP + Nucleoside triphosphate (R00331, EC 2.7.4.6). Catalysed by nucleoside-diphosphate kinase: Ga0123461_1389.

## De novo purine biosynthesis, PRPP + glutamine => IMP (module M00048, partly present)
1) 5-Phospho-alpha-D-ribose 1-diphosphate + L-Glutamine => 5-Phosphoribosylamine. 5-Phosphoribosylamine + Diphosphate + L-Glutamate <=> L-Glutamine + 5-Phospho-alpha-D-ribose 1-diphosphate + H2O (R01072, EC 2.4.2.14). Catalysed by amidophosphoribosyltransferase: Ga0123461_0736.
2) 5-Phosphoribosylamine => 5'-Phosphoribosylglycinamide. ATP + 5-Phosphoribosylamine + Glycine <=> ADP + Orthophosphate + 5'-Phosphoribosylglycinamide (R04144, EC 6.3.4.13). Catalysed by phosphoribosylamine---glycine ligase: Ga0123461_0040.
3) 5'-Phosphoribosylglycinamide => 5'-Phosphoribosyl-N-formylglycinamide. 10-Formyltetrahydrofolate + 5'-Phosphoribosylglycinamide <=> Tetrahydrofolate + 5'-Phosphoribosyl-N-formylglycinamide (R04325, EC 2.1.2.2). Catalysed by phosphoribosylglycinamide formyltransferase 1: Ga0123461_0006. Alternatively: Formate + ATP + 5'-Phosphoribosylglycinamide <=> ADP + Orthophosphate + 5'-Phosphoribosyl-N-formylglycinamide (R06974, EC 6.3.1.21). Catalysed by phosphoribosylglycinamide formyltransferase 2: Ga0123461_0907.
4) 5'-Phosphoribosyl-N-formylglycinamide => 2-(Formamido)-N1-(5'-phosphoribosyl)acetamidine. ATP + 5'-Phosphoribosyl-N-formylglycinamide + L-Glutamine + H2O <=> ADP + Orthophosphate + 2-(Formamido)-N1-(5'-phosphoribosyl)acetamidine + L-Glutamate (R04463, EC 6.3.5.3). Catalysed by phosphoribosylformylglycinamidine synthase: Ga0123461_1981.
5) 2-(Formamido)-N1-(5'-phosphoribosyl)acetamidine => Aminoimidazole ribotide. ATP + 2-(Formamido)-N1-(5'-phosphoribosyl)acetamidine <=> ADP + Orthophosphate + Aminoimidazole ribotide (R04208, EC 6.3.3.1). Catalysed by phosphoribosylformylglycinamidine cyclo-ligase: Ga0123461_0005.
6) Aminoimidazole ribotide => 5-Carboxyamino-1-(5-phospho-D-ribosyl)imidazole. Reaction R07404. No gene is listed for this step.
7) 5-Carboxyamino-1-(5-phospho-D-ribosyl)imidazole <=> 1-(5-Phospho-D-ribosyl)-5-amino-4-imidazolecarboxylate (R07405, EC 5.4.99.18). Catalysed by 5-(carboxyamino)imidazole ribonucleotide mutase: Ga0123461_0041.
8) 1-(5-Phospho-D-ribosyl)-5-amino-4-imidazolecarboxylate <=> 1-(5'-Phosphoribosyl)-5-amino-4-(N-succinocarboxamide)-imidazole. ATP + 1-(5-Phospho-D-ribosyl)-5-amino-4-imidazolecarboxylate + L-Aspartate <=> ADP + Orthophosphate + 1-(5'-Phosphoribosyl)-5-amino-4-(N-succinocarboxamide)-imidazole (R04591, EC 6.3.2.6). Catalysed by phosphoribosylaminoimidazole-succinocarboxamide synthase: Ga0123461_2423.
9) 1-(5'-Phosphoribosyl)-5-amino-4-(N-succinocarboxamide)-imidazole <=> 1-(5'-Phosphoribosyl)-5-amino-4-imidazolecarboxamide. 1-(5'-Phosphoribosyl)-5-amino-4-(N-succinocarboxamide)-imidazole <=> Fumarate + 1-(5'-Phosphoribosyl)-5-amino-4-imidazolecarboxamide (R04559, EC 4.3.2.2). Catalysed by adenylosuccinate lyase: Ga0123461_1907.
10) 1-(5'-Phosphoribosyl)-5-amino-4-imidazolecarboxamide => 1-(5'-Phosphoribosyl)-5-formamido-4-imidazolecarboxamide. 10-Formyltetrahydrofolate + 1-(5'-Phosphoribosyl)-5-amino-4-imidazolecarboxamide <=> Tetrahydrofolate + 1-(5'-Phosphoribosyl)-5-formamido-4-imidazolecarboxamide (R04560, EC 2.1.2.3). Catalysed by phosphoribosylaminoimidazolecarboxamide formyltransferase / IMP cyclohydrolase: Ga0123461_0039.
11) 1-(5'-Phosphoribosyl)-5-formamido-4-imidazolecarboxamide <=> IMP. IMP + H2O <=> 1-(5'-Phosphoribosyl)-5-formamido-4-imidazolecarboxamide (R01127, EC 3.5.4.10). Catalysed by phosphoribosylaminoimidazolecarboxamide formyltransferase / IMP cyclohydrolase: Ga0123461_0039.

## Deoxyribonucleotide biosynthesis, ADP/GDP/CDP/UDP => dATP/dGTP/dCTP/dUTP (module M00053, partly present)
1) ADP => dADP. dADP + Thioredoxin disulfide + H2O <=> Thioredoxin + ADP (R02017, EC 1.17.4.1). Catalysed by ribonucleoside-diphosphate reductase alpha chain: Ga0123461_2316.
2) dADP <=> dATP. ATP + dADP <=> ADP + dATP (R01137, EC 2.7.4.6). Catalysed by nucleoside-diphosphate kinase: Ga0123461_1389.
3) New starting compound: GDP => dGDP. dGDP + Thioredoxin disulfide + H2O <=> GDP + Thioredoxin (R02019, EC 1.17.4.1). Catalysed by ribonucleoside-diphosphate reductase alpha chain: Ga0123461_2316.
4) dGDP <=> dGTP. ATP + dGDP <=> ADP + dGTP (R01857, EC 2.7.4.6). Catalysed by nucleoside-diphosphate kinase: Ga0123461_1389.
5) New starting compound: CDP => dCDP. dCDP + Thioredoxin disulfide + H2O <=> Thioredoxin + CDP (R02024, EC 1.17.4.1). Catalysed by ribonucleoside-diphosphate reductase alpha chain: Ga0123461_2316.
6) dCDP => dCTP. ATP + dCDP <=> ADP + dCTP (R02326, EC 2.7.4.6). Catalysed by nucleoside-diphosphate kinase: Ga0123461_1389.
7) New starting compound: UDP => dUDP. dUDP + Thioredoxin disulfide + H2O <=> Thioredoxin + UDP (R02018, EC 1.17.4.1). Catalysed by ribonucleoside-diphosphate reductase alpha chain: Ga0123461_2316.
8) dUDP => dUTP. ATP + dUDP <=> ADP + dUTP (R02331, EC 2.7.4.6). Catalysed by nucleoside-diphosphate kinase: Ga0123461_1389.

## Further reactions
* Adenosine => Inosine. Adenosine + H2O <=> Inosine + Ammonia (R01560, EC 3.5.4.4). Catalysed by purine-nucleoside/S-methyl-5'-thioadenosine phosphorylase / adenosine deaminase: Ga0123461_1645.
* Inosine <=> Hypoxanthine. Inosine + Orthophosphate <=> Hypoxanthine + alpha-D-Ribose 1-phosphate (R01863, EC 2.4.2.1). Catalysed by purine-nucleoside/S-methyl-5'-thioadenosine phosphorylase / adenosine deaminase: Ga0123461_1645; purine/pyrimidine-nucleoside phosphorylase: Ga0123461_1994.
* Guanosine <=> Guanine. Guanosine + Orthophosphate <=> Guanine + alpha-D-Ribose 1-phosphate (R02147, EC 2.4.2.1). Catalysed by purine-nucleoside/S-methyl-5'-thioadenosine phosphorylase / adenosine deaminase: Ga0123461_1645; purine/pyrimidine-nucleoside phosphorylase: Ga0123461_1994.
* D-Ribose 5-phosphate => 5-Phospho-alpha-D-ribose 1-diphosphate. ATP + D-Ribose 5-phosphate <=> AMP + 5-Phospho-alpha-D-ribose 1-diphosphate (R01049, EC 2.7.6.1). Catalysed by ribose-phosphate pyrophosphokinase: Ga0123461_1570, Ga0123461_1933.
* 1-(5'-Phosphoribosyl)-5-amino-4-imidazolecarboxamide <=> 5-Amino-4-imidazolecarboxyamide. 1-(5'-Phosphoribosyl)-5-amino-4-imidazolecarboxamide + Diphosphate <=> 5-Amino-4-imidazolecarboxyamide + 5-Phospho-alpha-D-ribose 1-diphosphate (R04378, EC 2.4.2.7). Catalysed by adenine phosphoribosyltransferase: Ga0123461_1378.
* dAMP <=> dADP. ATP + dAMP <=> ADP + dADP (R01547, EC 2.7.4.3). Catalysed by adenylate kinase: Ga0123461_0355.
* AMP <=> Adenine. AMP + Diphosphate <=> Adenine + 5-Phospho-alpha-D-ribose 1-diphosphate (R00190, EC 2.4.2.7). Catalysed by adenine phosphoribosyltransferase: Ga0123461_1378.
* Adenosine <=> Adenine. Adenosine + Orthophosphate <=> Adenine + alpha-D-Ribose 1-phosphate (R01561, EC 2.4.2.1). Catalysed by purine-nucleoside/S-methyl-5'-thioadenosine phosphorylase / adenosine deaminase: Ga0123461_1645; purine/pyrimidine-nucleoside phosphorylase: Ga0123461_1994.
* Xanthosine <=> Xanthine. Xanthosine + Orthophosphate <=> Xanthine + alpha-D-Ribose 1-phosphate (R02297, EC 2.4.2.1). Catalysed by purine/pyrimidine-nucleoside phosphorylase: Ga0123461_1994.
* P1,P4-Bis(5'-adenosyl)tetraphosphate => ADP. P1,P4-Bis(5'-adenosyl)tetraphosphate + H2O <=> 2 ADP (R00125, EC 3.6.1.41). Catalysed by bis(5'-nucleosyl)-tetraphosphatase (symmetrical): Ga0123461_1193.
* ATP => AMP. ATP + H2O <=> AMP + Diphosphate (R00087, EC 3.6.1.9). Catalysed by nucleoside triphosphate diphosphatase: Ga0123461_1278.
* ATP => 3',5'-Cyclic AMP. ATP <=> 3',5'-Cyclic AMP + Diphosphate (R00089, EC 4.6.1.1). Catalysed by adenylate cyclase: Ga0123461_0138, Ga0123461_0818, Ga0123461_0919, Ga0123461_1065, Ga0123461_1513, Ga0123461_1640, Ga0123461_2018, Ga0123461_2106.
* 3',5'-Cyclic AMP => AMP. 3',5'-Cyclic AMP + H2O <=> AMP (R00191, EC 3.1.4.53). Catalysed by 3',5'-cyclic-AMP phosphodiesterase: Ga0123461_0743.
* dGTP => dGMP. dGTP + H2O <=> dGMP + Diphosphate (R01855, EC 3.6.1.-). Catalysed by XTP/dITP diphosphohydrolase: Ga0123461_2084.
* dGMP <=> dGDP. ATP + dGMP <=> ADP + dGDP (R02090, EC 2.7.4.8). Catalysed by guanylate kinase: Ga0123461_1141.
* N6-Succino-2-amino-2'-deoxyadenylate => dZMP. N6-Succino-2-amino-2'-deoxyadenylate <=> dZMP + Fumarate (R12851, EC 4.3.2.2). Catalysed by adenylosuccinate lyase: Ga0123461_1907.
* dZMP => dZDP. dZMP + ATP <=> dZDP + ADP (R12852, EC 2.7.4.8). Catalysed by guanylate kinase: Ga0123461_1141.
* dZDP => dZTP. dZDP + ATP <=> dZTP + ADP (R12853, EC 2.7.4.6). Catalysed by nucleoside-diphosphate kinase: Ga0123461_1389.
* dGTP => Deoxyguanosine. dGTP + H2O <=> Deoxyguanosine + Triphosphate (R01856, EC 3.1.5.1). Catalysed by dGTPase: Ga0123461_1842.
* GTP => GMP. GTP + H2O <=> GMP + Diphosphate (R00426, EC 3.6.1.9). Catalysed by nucleoside triphosphate diphosphatase: Ga0123461_1278.
* GTP => Guanosine 3'-diphosphate 5'-triphosphate. ATP + GTP <=> AMP + Guanosine 3'-diphosphate 5'-triphosphate (R00429, EC 2.7.6.5). Catalysed by GTP pyrophosphokinase: Ga0123461_1917; GTP diphosphokinase / guanosine-3',5'-bis(diphosphate) 3'-diphosphatase: Ga0123461_1143.
* Guanosine 3'-diphosphate 5'-triphosphate <=> Guanosine 3',5'-bis(diphosphate). Guanosine 3'-diphosphate 5'-triphosphate + H2O <=> Guanosine 3',5'-bis(diphosphate) + Orthophosphate (R03409, EC 3.6.1.11, 3.6.1.40). Catalysed by exopolyphosphatase / guanosine-5'-triphosphate,3'-diphosphate pyrophosphatase: Ga0123461_1788, Ga0123461_1827.
* Guanosine 3',5'-bis(diphosphate) <=> GDP. Guanosine 3',5'-bis(diphosphate) + H2O <=> GDP + Diphosphate (R00336, EC 3.1.7.2). Catalysed by GTP diphosphokinase / guanosine-3',5'-bis(diphosphate) 3'-diphosphatase: Ga0123461_1143.
* GTP => 3',5'-Cyclic GMP. GTP <=> 3',5'-Cyclic GMP + Diphosphate (R00434, EC 4.6.1.1). Catalysed by adenylate cyclase: Ga0123461_0138, Ga0123461_0818, Ga0123461_0919, Ga0123461_1065, Ga0123461_1513, Ga0123461_1640, Ga0123461_2018, Ga0123461_2106.
* IDP <=> ITP. ATP + IDP <=> ADP + ITP (R00722, EC 2.7.4.6). Catalysed by nucleoside-diphosphate kinase: Ga0123461_1389.
* ITP => IMP. ITP + H2O <=> IMP + Diphosphate (R00720, EC 3.6.1.66). Catalysed by XTP/dITP diphosphohydrolase: Ga0123461_2084; nucleoside triphosphate diphosphatase: Ga0123461_1278.
* ADP-ribose => D-Ribose 5-phosphate. ADP-ribose + H2O <=> AMP + D-Ribose 5-phosphate (R01054, EC 3.6.1.13, 3.6.1.-). Catalysed by ADP-ribose diphosphatase: Ga0123461_0009.
* alpha-D-Ribose 1-phosphate <=> D-Ribose 5-phosphate (R01057, EC 5.4.2.2). Catalysed by phosphoglucomutase: Ga0123461_0989; phosphomannomutase / phosphoglucomutase: Ga0123461_1567.
* XTP => Xanthosine 5'-phosphate. XTP + H2O <=> Xanthosine 5'-phosphate + Diphosphate (R02720, EC 3.6.1.66). Catalysed by XTP/dITP diphosphohydrolase: Ga0123461_2084.
* dIDP <=> dITP. ATP + dIDP <=> ADP + dITP (R03530, EC 2.7.4.6). Catalysed by nucleoside-diphosphate kinase: Ga0123461_1389.
* dITP => 2'-Deoxyinosine 5'-phosphate. dITP + H2O <=> 2'-Deoxyinosine 5'-phosphate + Diphosphate (R03531, EC 3.6.1.66). Catalysed by XTP/dITP diphosphohydrolase: Ga0123461_2084.
* 2',3'-Cyclic AMP => 3'-AMP. 2',3'-Cyclic AMP + H2O <=> 3'-AMP (R03537, EC 3.1.4.16). Catalysed by 2',3'-cyclic-nucleotide 2'-phosphodiesterase: Ga0123461_2370.
* 2',3'-Cyclic GMP => Guanosine 3'-phosphate. 2',3'-Cyclic GMP + H2O <=> Guanosine 3'-phosphate (R05135, EC 3.1.4.16). Catalysed by 2',3'-cyclic-nucleotide 2'-phosphodiesterase: Ga0123461_2370.
* Sulfate => Adenylyl sulfate. ATP + Sulfate <=> Diphosphate + Adenylyl sulfate (R00529, EC 2.7.7.4). Catalysed by sulfate adenylyltransferase subunit 1: Ga0123461_2030; sulfate adenylyltransferase subunit 2: Ga0123461_2031.
* Adenylyl sulfate => 3'-Phosphoadenylyl sulfate. ATP + Adenylyl sulfate <=> ADP + 3'-Phosphoadenylyl sulfate (R00509, EC 2.7.1.25). Catalysed by adenylylsulfate kinase: Ga0123461_1228.

## Compounds on the reference map, across all species
ATP; ADP; CO2; Ammonia; AMP; GDP; Glycine; DNA; GTP; RNA; Glyoxylate; 3'-Phosphoadenylyl sulfate; Adenosine 3',5'-bisphosphate; Sulfate; L-Glutamine; ITP; Urea; IDP; D-Ribose 5-phosphate; 5-Phospho-alpha-D-ribose 1-diphosphate; IMP; dATP; GMP; Adenine; Carbamoyl phosphate; dADP; Oxalate; Adenosine; Adenylyl sulfate; Guanine; Hypoxanthine; dGTP; HCO3-; Inosine; ADP-ribose; Deoxyguanosine; dAMP; dGDP; dGMP; Urate; Xanthine; Guanosine; Allantoate; Deoxyadenosine; 3',5'-Cyclic AMP; (S)-Ureidoglycolate; alpha-D-Ribose 1-phosphate; Xanthosine 5'-phosphate; XTP; Oxalureate; 3',5'-Cyclic GMP; Guanosine 3',5'-bis(diphosphate); P1,P4-Bis(5'-adenosyl)tetraphosphate; P1,P4-Bis(5'-guanosyl) tetraphosphate; dIDP; dITP; 3'-AMP; Oxamate; Xanthosine; (S)-Ureidoglycine; (R)(-)-Allantoin; (S)-Allantoin; 2',3'-Cyclic AMP; N-Formiminoglycine; 5-Phosphoribosylamine; Aminoimidazole ribotide; Adenosine tetraphosphate; Inosine 5'-tetraphosphate; N6-(1,2-Dicarboxyethyl)-AMP; 5'-Phosphoribosylglycinamide; 5-Amino-4-imidazolecarboxyamide; 5'-Phosphoribosyl-N-formylglycinamide; P1,P4-Bis(5'-xanthosyl) tetraphosphate; Guanosine 3'-diphosphate 5'-triphosphate; 2-(Formamido)-N1-(5'-phosphoribosyl)acetamidine; 1-(5'-Phosphoribosyl)-5-amino-4-imidazolecarboxamide; 1-(5'-Phosphoribosyl)-5-formamido-4-imidazolecarboxamide; 1-(5-Phospho-D-ribosyl)-5-amino-4-imidazolecarboxylate; 1-(5'-Phosphoribosyl)-5-amino-4-(N-succinocarboxamide)-imidazole; 5-Aminoimidazole; Deoxyinosine; Urate-3-ribonucleoside; 5-Ureido-4-imidazole carboxylate; 5-Amino-4-imidazole carboxylate; Acetyl adenylate; Guanosine 3'-phosphate; 2',3'-Cyclic GMP; Imidazolone; 2'-Deoxyinosine 5'-phosphate; P1,P3-Bis(5'-adenosyl) triphosphate; 5'-Benzoylphosphoadenosine; 5'-Butyrylphosphoinosine; 5-Hydroxyisourate; 5-Hydroxy-2-oxo-4-ureido-2,5-dihydro-1H-imidazole-5-carboxylate; 5-Carboxyamino-1-(5-phospho-D-ribosyl)imidazole; N6-Succino-2-amino-2'-deoxyadenylate; dZMP; dZDP; dZTP; 8-Hydroxyadenine; 2,8-Dihydroxyadenine

## Modules complete in this genome
* Adenine ribonucleotide biosynthesis, IMP => ADP,ATP (M00049)
* Guanine ribonucleotide biosynthesis, IMP => GDP,GTP (M00050)
* PRPP biosynthesis, ribose-5P => PRPP (M00005)

## Related pathways
* Pentose phosphate pathway; Arginine biosynthesis; Alanine, aspartate and glutamate metabolism; Glycine, serine and threonine metabolism; Histidine metabolism; Glyoxylate and dicarboxylate metabolism; Thiamine metabolism; Riboflavin metabolism; Folate biosynthesis
